Glycogen biosynthesis in Tolumonas auensis DSM 9187

Class: Glycan biosynthesis. Proteins placed by automatic annotation (unreviewed entries).

Member: glucose-1-phosphate adenylyltransferase (EC 2.7.7.27). Genes: glgC (Tola_2221, C4L8U9), glgC (Tola_2629, C4LB20)
  alpha-D-glucose 1-phosphate + ATP + H(+) = ADP-alpha-D-glucose + diphosphate [RHEA:12120]
Member: starch synthase (EC 2.4.1.21). Genes: glgA (Tola_2630, C4LB21)
  [(1->4)-alpha-D-glucosyl](n) + ADP-alpha-D-glucose = [(1->4)-alpha-D-glucosyl](n+1) + ADP + H(+) [RHEA:18189]
Other members. Genes: glgB (Tola_2696, C4LB86)
